L-valine degradation in Athene cunicularia

Class: Amino-acid degradation. Proteins placed by automatic annotation (unreviewed entries).

Member: 3-hydroxyisobutyrate dehydrogenase (EC 1.1.1.31). Genes: HIBADH (A0A663MJS3)
  3-hydroxy-2-methylpropanoate + NAD(+) = 2-methyl-3-oxopropanoate + NADH + H(+) [RHEA:17681]
Member: 3-hydroxyisobutyryl-CoA hydrolase (EC 3.1.2.4). Genes: HIBCH (A0A663LRY5)
  3-hydroxy-2-methylpropanoyl-CoA + H2O = 3-hydroxy-2-methylpropanoate + CoA + H(+) [RHEA:20888]
